Vesicle trafficking > post-Golgi trafficking > vesicle tethering > Golgin-mediated tethering > golgin (CASP)
Gossypium hirsutum, MapMan bin assignment (PLAZA 5.0)

Identifier: 22.3.4.10.2
Parent bin: Vesicle trafficking > post-Golgi trafficking > vesicle tethering > Golgin-mediated tethering

Genes assigned to this bin (3):
- Gohir.A09G047000
- Gohir.D09G047500
- Gohir.D12G266250
